Organism: Colletotrichum nymphaeae SA-01. Proteins placed by automatic annotation (unreviewed entries).

Sub-pathway: all-trans-phytoene from geranylgeranyl diphosphate
Step 1 of 1: 15-cis-phytoene synthase (EC 2.5.1.32); lycopene beta-cyclase (EC 5.5.1.19). Genes: CNYM01_08388 (A0A135SM27)
  2 (2E,6E,10E)-geranylgeranyl diphosphate = 15-cis-phytoene + 2 diphosphate [RHEA:34475]
  gamma-carotene = all-trans-beta-carotene [RHEA:32239]
  all-trans-lycopene = gamma-carotene [RHEA:32219]

Pathway: phytoene biosynthesis (carotenoid biosynthesis) in Colletotrichum nymphaeae SA-01.
